pseudouridine degradation

Organism: Daucus carota subsp. Sativus
Source: CarrotCyc enzyme list, placed on PMN pathways by enzyme name (computationally predicted pathway/genome database)

Identifier: PWY-6019
Pathway class: Purine Nucleotide Degradation
Evidence in the reference record: computational

Summary (from the reference record of this pathway):
A bewildering number of post-transcriptional modifications are introduced into cellular RNAs by different enzymes [PMID 12581659]. The most abundant post-transcriptional nucleobase modification in cellular RNAs is the isomerization of uridine to pseudouridine, which is carried out by the enzyme pseudouridine synthase in a reaction that does not require any cofactors. In pseudouridine uracil is bound to the to ribose through C5 rather than through N1 as is the case for uridine. The synthase severs the normal glycosidic C-N bond of uridine, flips the uracil moiety along its N3-C6 axis, and forms a glycosidic C-C bond with C5. Pseudouridine is one of few molecules that have a glycosidic C-C bond.

Pseudouridine synthases belong to four different families, which are represented in Escherichia coli by the truA, truB, rluA and rsuA. The only sequence element that is absolutely conserved among the four families of enzymes is a catalytic aspartic acid [PMID 9425056, 11720289, 10428788].

Pseudouridylation is found in organisms from all kingdoms. Mammalian rRNA contains about 100 pseudouridines per ribosome, and tRNAs contain an average of 3 - 4 pseudouridines. While many eukaryotes possess the ability to degrade pseudouridine, mammals appear to have lost this ability, and pseudouridine is excreted in their urine.

Pseudouridine has been shown to serve as a source of uracil for a strain of Escherichia coli that is deficient in pyrimidine synthesis [PMID 4882030]. It was shown that pseudouridine was first phosphorylated by a kinase to pseudouridine 5'-phosphate [PMID 4334133], followed by hydrolysis to D-ribose 5-phosphate and uracil [PMID 4912525]. The genes encoding these two enzymes have been discovered in Escherichia coli UTI89, a uropathogenic strain [PMID 18591240]. The genes were cloned, and the enzymes were purified and characterized, conforming the proposed function.

Similar genes were found in the genomes of many bacteria and almost all eukaryotes [PMID 18591240].

Steps:
1. pseudouridine + ATP => H+ + pseudouridine 5'-phosphate + ADP (EC 2.7.1.83; PSEUDOURIDINE-KINASE-RXN)
   enzyme: pseudouridine kinase, encoded by DCAR_003638
2. H2O + pseudouridine 5'-phosphate => D-ribofuranose 5-phosphate + uracil (EC 4.2.1.70; RXN0-5398)
   enzyme: pseudouridine-5'-phosphate glycosidase, encoded by DCAR_012721, DCAR_002091

Genes (3): DCAR_003638, DCAR_012721, DCAR_002091
